Organism: Gallus gallus

Receptors in cell-cell communication lists:
1. BOC: listed by ConnectomeDB2025; inferred from the human pair; PMID 20519495
2. CDON: listed by ConnectomeDB2025; inferred from the human pair; PMID 20519495
3. GAS1: listed by ConnectomeDB2025; inferred from the human pair; PMID 33028094
4. HHIP: listed by ConnectomeDB2025; inferred from the human pair; PMID 10050855
5. PTCH1 (Protein patched homolog 1): listed by ConnectomeDB2025; inferred from the human pair; PMID 10050855, 9811851
6. PTCH2: listed by ConnectomeDB2025; inferred from the human pair; PMID 9811851

Ligand: DHH